Organism: Collimonas arenae. Proteins placed by automatic annotation (unreviewed entries).

Sub-pathway: succinate from succinyl-CoA (ligase route)
Step 1 of 1: succinate--CoA ligase (ADP-forming) (EC 6.2.1.5); succinate--CoA ligase (GDP-forming) (EC 6.2.1.4). Genes: sucC (LT85_4347, A0A0A1FIH3), sucD (LT85_4346, A0A0A1FIN5), sucC (CAter282_3879, A0A127PVM5), sucD (CAter282_3877, A0A127QN72)
  succinate + ATP + CoA = succinyl-CoA + ADP + phosphate [RHEA:17661]
  GTP + succinate + CoA = succinyl-CoA + GDP + phosphate [RHEA:22120]

Sub-pathway: fumarate from succinate (eukaryal route)
Step 1 of 1: succinate dehydrogenase (EC 1.3.5.1). Genes: LT85_2899 (A0A0A1FGM9), sdhA (CAter282_2661, A0A127PT13)
  a quinone + succinate = fumarate + a quinol [RHEA:40523]

Sub-pathway: (S)-malate from fumarate
Step 1 of 1: fumarate hydratase (EC 4.2.1.2). Genes: fumC (LT85_3630, A0A0A1FDJ0), fumC (CAter282_3298, A0A127QLT8)
  (S)-malate = fumarate + H2O [RHEA:12460]

Sub-pathway: oxaloacetate from (S)-malate (quinone route)
Step 1 of 1: malate dehydrogenase (quinone) (EC 1.1.5.4). Genes: mqo (CAter282_2301, A0A127QJ06)
  (S)-malate + a quinone = a quinol + oxaloacetate [RHEA:46012]

Sub-pathway: isocitrate from oxaloacetate
Step 1 of 2: citrate synthase (unknown stereospecificity) (EC 2.3.3.16); citrate (Si)-synthase (EC 2.3.3.1). Genes: LT85_2896 (A0A0A1FEG5), gltA (CAter282_2657, A0A127QJY9)
  oxaloacetate + acetyl-CoA + H2O = citrate + CoA + H(+) [RHEA:16845]
Step 1 of 2: citrate synthase (unknown stereospecificity) (EC 2.3.3.16); citrate (Si)-synthase (EC 2.3.3.1); 2-methylcitrate synthase (EC 2.3.3.5). Genes: LT85_3288 (A0A0A1FD48), CAter282_3614 (A0A127QMK8)
  oxaloacetate + acetyl-CoA + H2O = citrate + CoA + H(+) [RHEA:16845]
  propanoyl-CoA + oxaloacetate + H2O = (2S,3S)-2-methylcitrate + CoA + H(+) [RHEA:23780]
Step 2 of 2: aconitate hydratase (EC 4.2.1.3); 2-methylisocitrate dehydratase (EC 4.2.1.99). Genes: LT85_2906 (A0A0A1FEH3), acnA (CAter282_2669, A0A127QJY8)
  citrate = D-threo-isocitrate [RHEA:10336]
  (2S,3R)-3-hydroxybutane-1,2,3-tricarboxylate = 2-methyl-cis-aconitate + H2O [RHEA:17941]

Not placed at a step:
Other members. Genes: LT85_2900 (A0A0A1FBD1), LT85_3593 (A0A0A1FE70), sdhD (CAter282_2662, A0A127QK46)

Pathway: tricarboxylic acid cycle (carbohydrate metabolism) in Collimonas arenae.
